Exchange and demand reactions in Catellicoccus marimammalium M35 04 3
Subsystem of EMBL GEMs Catellicoccus marimammalium M35 04 3, a genome-scale metabolic model of Catellicoccus marimammalium M35 04 3. It holds 119 reactions.

Boundary reactions, extracellular space, both ways: D-Glucose; H2O; Meso-2,6-Diaminoheptanedioate; H+; Bicarbonate; 2-Oxobutanoate; 2-Phosphoglycolate; L-Leucine; Chloride; L-alanine-D-glutamate-meso-2,6-diaminoheptanedioate-D-alanine; 5-Dehydro-D-gluconate; 5-Methylthio-D-ribose; Dextrin; 4-Aminobutanoate; Acetaldehyde; Choline; Phosphate; Riboflavin; Ammonium; Adenine; Aminoimidazole-riboside; D-Alanyl-D-alanine; L-Cysteine; D-Alanine; L-Glutamine; Glycine; L-Serine; L-Threonine; L-Arginine; AMP; Cys-Gly; Maltotriose; N-Acetyl-D-glucosamine(anhydrous)N-Acetylmuramic acid; D Arabinose; Fe3+; L-Lysine; Ornithine; L-Aspartate; L-Phenylalanine; Potassium; L-Proline; Butanol; Benzoate; Calcium; Cellulose (n=6 repeating units); Chorismate; Magnesium; Mn2+; Co2+; Zinc; Succinate; CMP; CO2; Coenzyme A; Cu2+; O2; L-Cystathionine; L-Glutamate; Cytidine; Deoxycytidine; Deoxyguanosine; D-Lactate; Deoxyribose; D-Serine; Fe2+; Folate; D-Fructose; D-Fructuronate; Fumarate; Galactitol; D-Glucosamine; D-Gluconate; D Gluconate; D-Glyceraldehyde; Glycine betaine; Glycolate; Glycerol; Guanosine; Guanine; Hydrogen sulfide; L-Histidine; Hypoxanthine; L-Idonate; L-Isoleucine; L-Lactate; Maltoheptaose; Maltotetraose; D-Mannose 6-phosphate; Two linked disacharide pentapeptide murein units (uncrosslinked, middle of chain); Two disacharide linked murein units, pentapeptide crosslinked tetrapeptide (A2pm->D-ala) (middle of chain); Two disacharide linked murein units, pentapeptide corsslinked tripeptide (A2pm->A2pm) (middle of chain); Three linked disacharide pentapeptide murein units (uncrosslinked, middle of chain); Three disacharide linked murein units (pentapeptide crosslinked tetrapeptide (A2pm->D-ala) tetrapeptide corsslinked tetrapeptide (A2pm->D-ala)) (middle of chain); Undecaprenyl-diphospho-N-acetylmuramoyl-(N-acetylglucosamine)-L-ala-D-glu-meso-2,6-diaminopimeloyl-D-ala-D-ala; Undecaprenyl diphosphate; Nicotinate; Nitrite; N Ribosylnicotinamide C11H15N2O5; Nitrate; Uridine; Undecaprenyl diphosphate galactose-rhamnose-mannose-abequose-acetyl; (R)-Pantothenate; D-O-Phosphoserine; Putrescine; Pullulan (n=1200 repeat units, alpha-1,4 and alph-1,6 bounds); L-Tryptophan; L-Tyrosine; L-Valine; Spermidine; D-Ribose; Sulfur; Sucrose; Thiamin; Thymidine; Thymine; Trehalose; Undecaprenyl phosphate; Uracil.
Boundary reactions, cytosol, leaves the system: 5'-deoxyribose.